One subsystem of Lactobacillus kisonensis DSM 19906 = JCM 15041 (Tjmoutinho/Lactobacillus), a genome-scale metabolic model of Lentilactobacillus kisonensis DSM 19906 = JCM 15041: 3 reactions and 4 genes.
The model file names no subsystems; reactions are grouped by the subsystem or pathway that their identifiers have in BiGG, VMH, KEGG or MetaCyc, so a group may be only a fragment of its pathway.

1. glutamate racemase, EC 5.1.1.3
   L-Glutamate ⇌ D-Glutamate  (cytosol)
   Genes: (1423766_._3_._peg_._1570 or 1423766_._3_._peg_._1571) or 1423766_._3_._peg_._3423

2. UDP-N-acetylmuramoyl-L-alanine:D-glutamate ligase(ADP-forming), EC 6.3.2.9
   ATP + D-Glutamate + UDP-N-acetylmuramoyl-L-alanine → ADP + Phosphate + H+ + UDP-N-acetylmuramoyl-L-alanyl-D-glutamate  (cytosol)
   Genes: 1423766_._3_._peg_._3136

3. UDP-N-acetylmuramate:L-alanine ligase (ADP-forming), EC 6.3.2.8
   ATP + L-Alanine + UDP-MurNAc → ADP + Phosphate + H+ + UDP-N-acetylmuramoyl-L-alanine  (cytosol)

Genes: 1423766_._3_._peg_._3136, 1423766_._3_._peg_._1570, 1423766_._3_._peg_._1571, 1423766_._3_._peg_._3423

Subsystem: D-Glutamine and D-glutamate metabolism